MapMan bin: Nutrient uptake > phosphorus assimilation > phosphate uptake
Species: Helianthus annuus
Database: MapMan bin assignment (PLAZA 5.0)
Identifier: 25.3.2
Parent bin: Nutrient uptake > phosphorus assimilation
Child terms with annotated genes: Nutrient uptake > phosphorus assimilation > phosphate uptake > phosphate transporter (PHT1) (22); Nutrient uptake > phosphorus assimilation > phosphate uptake > phosphate transporter (PHO1) (17); Nutrient uptake > phosphorus assimilation > phosphate uptake > phosphate transporter trafficking factor (PHF1) (3)

Nutrient uptake > phosphorus assimilation > phosphate uptake > phosphate transporter (PHT1) (22):
- HanXRQChr03g0091381
- HanXRQChr03g0091391
- HanXRQChr04g0112621
- HanXRQChr05g0144081
- HanXRQChr08g0216291
- HanXRQChr08g0216301
- HanXRQChr08g0216321
- HanXRQChr08g0216331
- HanXRQChr08g0216351
- HanXRQChr08g0216661
- HanXRQChr09g0254401
- HanXRQChr10g0280991
- HanXRQChr10g0281001
- HanXRQChr12g0367081
- HanXRQChr13g0392861
- HanXRQChr13g0392871
- HanXRQChr13g0421901
- HanXRQChr13g0421911
- HanXRQChr15g0467861
- HanXRQChr15g0469731
- HanXRQChr15g0469741
- HanXRQChr16g0508191

Nutrient uptake > phosphorus assimilation > phosphate uptake > phosphate transporter (PHO1) (17):
- HanXRQChr14g0448541
- HanXRQChr09g0263861
- HanXRQChr09g0264231
- HanXRQChr09g0264711
- HanXRQChr09g0264641
- HanXRQChr09g0264631
- HanXRQChr09g0264611
- HanXRQChr02g0059191
- HanXRQChr14g0448191
- HanXRQChr17g0545351
- HanXRQChr15g0487821
- HanXRQChr07g0199281
- HanXRQChr14g0448171
- HanXRQChr14g0448201
- HanXRQChr17g0568541
- HanXRQChr14g0448181
- HanXRQChr16g0528331

Nutrient uptake > phosphorus assimilation > phosphate uptake > phosphate transporter trafficking factor (PHF1) (3):
HanXRQChr11g0320951 HanXRQChr02g0044681 HanXRQChr14g0456231
